Transferases: glycosyltransferases (EC 2.4) in the metabolic network rhea_BACAN of Bacillus anthracis

- diglucosyl diacylglycerol synthase (1,6-linking): UDP + a 1,2-diacyl-3-O-(beta-D-Glc-(1->6)-beta-D-Glc-(1->6)-beta-D-Glc)-sn-glycerol <=> UDP-alpha-D-glucose + a 1,2-diacyl-3-O-(beta-D-Glc-(1->6)-beta-D-Glc)-sn-glycerol [generic compartment 1]. Genes: BAS0483. EC 2.4.1.315
- diglucosyl diacylglycerol synthase (1,6-linking): UDP + a 1,2-diacyl-3-O-(beta-D-Glc-(1->6)-beta-D-Glc)-sn-glycerol <=> UDP-alpha-D-glucose + a 1,2-diacyl-3-O-(beta-D-glucopyranosyl)-sn-glycerol [generic compartment 1]. Genes: BAS0483. EC 2.4.1.315
- ATP phosphoribosyltransferase: diphosphate + 1-(5-phospho-beta-D-ribosyl)-ATP <=> 5-phospho-alpha-D-ribose 1-diphosphate + ATP [generic compartment 1]. Genes: BAS1316. EC 2.4.2.17
- monoglucosyldiacylglycerol synthase: UDP + a 1,2-diacyl-3-O-(beta-D-glucopyranosyl)-sn-glycerol <=> a 1,2-diacyl-sn-glycerol + UDP-alpha-D-glucose [generic compartment 1]. Genes: BAS0483. EC 2.4.1.336
- starch synthase: [(1->4)-alpha-D-glucosyl](n) + ADP-alpha-D-glucose <=> [(1->4)-alpha-D-glucosyl](n+1) + ADP [generic compartment 1]. Genes: BAS4758. EC 2.4.1.21
- purine-nucleoside phosphorylase: alpha-D-ribose 1-phosphate + a purine nucleobase <=> a purine D-ribonucleoside + phosphate [generic compartment 1]. Genes: BAS1372. EC 2.4.2.1
- tRNA-guanosine(34) preQ1 transglycosylase: guanosine(34) in tRNA + 7-aminomethyl-7-carbaguanine <=> 7-aminomethyl-7-carbaguanosine(34) in tRNA + guanine [generic compartment 1]. Genes: BAS4312. EC 2.4.2.29
- S-adenosylmethionine:tRNA ribosyltransferase-isomerase: 7-aminomethyl-7-carbaguanosine(34) in tRNA + S-adenosyl-L-methionine <=> epoxyqueuosine(34) in tRNA + adenine + L-methionine [generic compartment 1]. Genes: BAS4313. EC 2.4.99.17
- purine-nucleoside phosphorylase: 2-deoxy-alpha-D-ribose 1-phosphate + a purine nucleobase <=> a purine 2'-deoxy-D-ribonucleoside + phosphate [generic compartment 1]. Genes: BAS1372. EC 2.4.2.1
- orotate phosphoribosyltransferase: orotidine 5'-phosphate + diphosphate <=> 5-phospho-alpha-D-ribose 1-diphosphate + orotate [generic compartment 1]. Genes: BAS3733. EC 2.4.2.10
- xanthine phosphoribosyltransferase: XMP + diphosphate <=> 5-phospho-alpha-D-ribose 1-diphosphate + xanthine [generic compartment 1]. Genes: BAS1475. EC 2.4.2.22
- adenine phosphoribosyltransferase: diphosphate + AMP <=> 5-phospho-alpha-D-ribose 1-diphosphate + adenine [generic compartment 1]. Genes: BAS4303. EC 2.4.2.7
- anthranilate phosphoribosyltransferase: diphosphate + N-(5-phospho-beta-D-ribosyl)anthranilate <=> 5-phospho-alpha-D-ribose 1-diphosphate + anthranilate [generic compartment 1]. Genes: BAS1158. EC 2.4.2.18
- undecaprenyldiphospho-muramoylpentapeptide beta-N-acetylglucosaminyltransferase: UDP + di-trans,octa-cis-undecaprenyl diphospho-[N-acetyl-alpha-D-glucosaminyl-(1->4)]-N-acetyl-alpha-D-muramoyl-L-alanyl-D-glutamyl-meso-2,6-diaminopimeloyl-D-alanyl-D-alanine + H(+) <=> UDP-N-acetyl-alpha-D-glucosamine + di-trans,octa-cis-undecaprenyl diphospho-N-acetyl-alpha-D-muramoyl-L-alanyl-D-glutamyl-meso-2,6-diaminopimeloyl-D-alanyl-D-alanine [generic compartment 1]. Genes: BAS3761 or BAS4155. EC 2.4.1.227
- uracil phosphoribosyltransferase: diphosphate + UMP <=> 5-phospho-alpha-D-ribose 1-diphosphate + uracil [generic compartment 1]. Genes: BAS3742 or BAS5164. EC 2.4.2.9
